Organism: Ceratophyllum demersum
Source: MapMan bin assignment (PLAZA 5.0)

Genes assigned to this bin (2):
- CDE02G4530
- CDE04G2475

MapMan bin: Coenzyme metabolism > iron-sulfur cluster assembly machinery > mitochondrial ISC system > transfer phase > chaperone (HSCA)
Identifier: 7.11.2.2.5
Parent bin: Coenzyme metabolism > iron-sulfur cluster assembly machinery > mitochondrial ISC system > transfer phase
